Multi-process regulation > phosphatidylinositol and inositol phosphate system > biosynthesis > inositol phosphate kinase activities > inositol polyphosphate kinase (ITPK)
Arabidopsis thaliana, MapMan bin assignment (PLAZA 5.0)

Identifier: 27.5.1.5.3
Parent bin: Multi-process regulation > phosphatidylinositol and inositol phosphate system > biosynthesis > inositol phosphate kinase activities

Genes assigned to this bin (3):
- AT4G08170 (Inositol 1,3,4-trisphosphate 5/6-kinase family protein)
- AT4G33770 (Inositol 1,3,4-trisphosphate 5/6-kinase family protein)
- ITPK1 (Inositol 1,3,4-trisphosphate 5/6-kinase family protein)
